One subsystem of EMBL GEMs Geobacter bemidjiensis Bem, a genome-scale metabolic model of Geobacter bemidjiensis Bem: 7 reactions and 7 genes.
The model file names no subsystems; reactions are grouped by the subsystem or pathway that their identifiers have in BiGG, VMH, KEGG or MetaCyc, so a group may be only a fragment of its pathway.

1. 3-hydroxyacyl-CoA dehydratase (3-hydroxyisobutyryl-CoA) (mitochondria), EC 4.2.1.17
   H2O + 2-Methylprop-2-enoyl-CoA -> (S)-3-Hydroxyisobutyryl-CoA  (cytosol)

2. 2 Methylprop 2 enoyl CoA  2 Methylbut 2 enoyl CoA, EC 4.2.1.17
   H2O + Trans-2-Methylbut-2-enoyl-CoA <-> (S)-3-Hydroxy-2-methylbutyryl-CoA  (cytosol)
   Genes: WP_012529848.1

3. 3 hydroxyacyl CoA dehydrogenase  2 Methylacetoacetyl CoA, EC 1.1.1.35
   NAD+ + (S)-3-Hydroxy-2-methylbutyryl-CoA <-> H+ + NADH + 2-Methyl-3-acetoacetyl-CoA  (cytosol)
   Genes: WP_012530559.1

4. 2-Methylacetyl-CoA thiolase, EC 2.3.1.9
   CoA + 2-Methyl-3-acetoacetyl-CoA -> Acetyl-CoA + Propanoyl-CoA  (cytosol)
   Genes: WP_012530560.1

5. 2-oxoisovalerate dehydrogenase (acylating; 4-methyl-2-oxopentaoate), EC 1.2.1.25
   4-Methyl-2-oxopentanoate + CoA + NAD+ -> CO2 + NADH + Isovaleryl-CoA  (cytosol)
   Genes: WP_012528893.1 and WP_012528895.1 and WP_012528896.1 and WP_012528897.1

6. 2-oxoisovalerate dehydrogenase (acylating; 3-methyl-2-oxobutanoate), EC 1.2.1.25
   3-Methyl-2-oxobutanoate + CoA + NAD+ -> CO2 + NADH + Isobutyryl-CoA  (cytosol)
   Genes: WP_012528893.1 and WP_012528895.1 and WP_012528896.1 and WP_012528897.1

7. 2-oxoisovalerate dehydrogenase (acylating; 3-methyl-2-oxopentanoate), EC 1.2.1.25
   (S)-3-Methyl-2-oxopentanoate + CoA + NAD+ -> CO2 + NADH + 2-Methylbutanoyl-CoA  (cytosol)
   Genes: WP_012528893.1 and WP_012528895.1 and WP_012528896.1 and WP_012528897.1

Subsystem: Valine, leucine and isoleucine degradation